Phosphatidylglycerol biosynthesis in Staphylococcus argenteus

Class: Phospholipid metabolism. Proteins placed by automatic annotation (unreviewed entries).

Sub-pathway: phosphatidylglycerol from CDP-diacylglycerol
Step 1 of 2: CDP-diacylglycerol--glycerol-3-phosphate 1-phosphatidyltransferase (EC 2.7.8.5). Genes: pgsA (BN1326_60398, A0A7U7PYZ8)
  a CDP-1,2-diacyl-sn-glycerol + sn-glycerol 3-phosphate = a 1,2-diacyl-sn-glycero-3-phospho-(1'-sn-glycero-3'-phosphate) + CMP + H(+) [RHEA:12593]
